EMBL GEMs Desulfovibrio ferrireducens DSM 16995: TCA cycle
Organism: Desulfovibrio ferrireducens DSM 16995
4 reactions and 5 genes.
The model file names no subsystems; reactions are grouped by the subsystem or pathway that their identifiers have in BiGG, VMH, KEGG or MetaCyc, so a group may be only a fragment of its pathway.

1. FRD5, EC 1.3.99.1
   Fumarate + Menaquinol 6 => Succinate + Menaquinone 6  (cytosol)
   Genes: WP_092160316.1 and WP_092160760.1 and WP_092160761.1

2. Pyruvate carboxylase, EC 6.4.1.1
   ATP + Bicarbonate + Pyruvate => ADP + H+ + Oxaloacetate + Phosphate  (cytosol)
   Genes: WP_092162351.1

3. Pyruvate dehydrogenase (dihydrolipoamide dehydrogenase) reversible, EC 1.8.1.4
   NAD+ + Dihydrolipoamide => H+ + NADH + Lipoamide  (cytosol)
   Genes: WP_092161923.1

4. Oxoglutarate dehydrogenase (lipoamide), EC 1.2.4.2
   2-Oxoglutarate + H+ + Lipoamide <=> CO2 + S Succinyldihydrolipoamide  (cytosol)

Genes: WP_092160316.1, WP_092160760.1, WP_092160761.1, WP_092162351.1, WP_092161923.1